IMP biosynthesis via de novo pathway in Arenibacter palladensis

Class: Purine metabolism. Proteins placed by automatic annotation (unreviewed entries).

Sub-pathway: IMP from 5-formamido-1-(5-phospho-D-ribosyl)imidazole-4-carboxamide
Step 1 of 1: IMP cyclohydrolase (EC 3.5.4.10); phosphoribosylaminoimidazolecarboxamide formyltransferase (EC 2.1.2.3). Genes: purH (SAMN03080594_1011076, A0A1M4VSE2)
  IMP + H2O = 5-formamido-1-(5-phospho-D-ribosyl)imidazole-4-carboxamide [RHEA:18445]
  (6R)-10-formyltetrahydrofolate + 5-amino-1-(5-phospho-beta-D-ribosyl)imidazole-4-carboxamide = 5-formamido-1-(5-phospho-D-ribosyl)imidazole-4-carboxamide + (6S)-5,6,7,8-tetrahydrofolate [RHEA:22192]

Sub-pathway: N(1)-(5-phospho-D-ribosyl)glycinamide from 5-phospho-alpha-D-ribose 1-diphosphate
Step 2 of 2: phosphoribosylamine--glycine ligase (EC 6.3.4.13). Genes: purD (SAMN03080594_101464, A0A1M4U296)
  5-phospho-beta-D-ribosylamine + glycine + ATP = N(1)-(5-phospho-beta-D-ribosyl)glycinamide + ADP + phosphate + H(+) [RHEA:17453]

Sub-pathway: N(2)-formyl-N(1)-(5-phospho-D-ribosyl)glycinamide from N(1)-(5-phospho-D-ribosyl)glycinamide (10-formyl THF route)
Step 1 of 1: phosphoribosylglycinamide formyltransferase 1 (EC 2.1.2.2). Genes: purN (SAMN03080594_101716, A0A1M4UR01)
  N(1)-(5-phospho-beta-D-ribosyl)glycinamide + (6R)-10-formyltetrahydrofolate = N(2)-formyl-N(1)-(5-phospho-beta-D-ribosyl)glycinamide + (6S)-5,6,7,8-tetrahydrofolate + H(+) [RHEA:15053]

Sub-pathway: 5-amino-1-(5-phospho-D-ribosyl)imidazole from N(2)-formyl-N(1)-(5-phospho-D-ribosyl)glycinamide
Step 1 of 2: phosphoribosylformylglycinamidine synthase (EC 6.3.5.3). Genes: purL (SAMN03080594_102741, A0A1M4Z9J0)
  N(2)-formyl-N(1)-(5-phospho-beta-D-ribosyl)glycinamide + L-glutamine + ATP + H2O = 2-formamido-N(1)-(5-O-phospho-beta-D-ribosyl)acetamidine + L-glutamate + ADP + phosphate + H(+) [RHEA:17129]
Step 2 of 2: phosphoribosylformylglycinamidine cyclo-ligase (EC 6.3.3.1). Genes: SAMN03080594_109143 (A0A1M5FNB4)
  2-formamido-N(1)-(5-O-phospho-beta-D-ribosyl)acetamidine + ATP = 5-amino-1-(5-phospho-beta-D-ribosyl)imidazole + ADP + phosphate + H(+) [RHEA:23032]

Sub-pathway: 5-amino-1-(5-phospho-D-ribosyl)imidazole-4-carboxylate from 5-amino-1-(5-phospho-D-ribosyl)imidazole (N5-CAIR route)
Step 1 of 2: 5-(carboxyamino)imidazole ribonucleotide synthase (EC 6.3.4.18). Genes: purK (SAMN03080594_112108, A0A1M5H0L8)
  5-amino-1-(5-phospho-beta-D-ribosyl)imidazole + hydrogencarbonate + ATP = 5-carboxyamino-1-(5-phospho-D-ribosyl)imidazole + ADP + phosphate + 2 H(+) [RHEA:19317]
Step 2 of 2: 5-(carboxyamino)imidazole ribonucleotide mutase (EC 5.4.99.18). Genes: purE (SAMN03080594_112109, A0A1M5H0Y1)
  5-carboxyamino-1-(5-phospho-D-ribosyl)imidazole + H(+) = 5-amino-1-(5-phospho-D-ribosyl)imidazole-4-carboxylate [RHEA:13193]

Sub-pathway: 5-amino-1-(5-phospho-D-ribosyl)imidazole-4-carboxamide from 5-amino-1-(5-phospho-D-ribosyl)imidazole-4-carboxylate
Step 1 of 2: phosphoribosylaminoimidazolesuccinocarboxamide synthase (EC 6.3.2.6). Genes: purC (SAMN03080594_103424, A0A1M5AXB1)
  5-amino-1-(5-phospho-D-ribosyl)imidazole-4-carboxylate + L-aspartate + ATP = (2S)-2-[5-amino-1-(5-phospho-beta-D-ribosyl)imidazole-4-carboxamido]succinate + ADP + phosphate + 2 H(+) [RHEA:22628]
Step 2 of 2: adenylosuccinate lyase (EC 4.3.2.2). Genes: SAMN03080594_10930 (A0A1M5FFP6)
  (2S)-2-[5-amino-1-(5-phospho-beta-D-ribosyl)imidazole-4-carboxamido]succinate = 5-amino-1-(5-phospho-beta-D-ribosyl)imidazole-4-carboxamide + fumarate [RHEA:23920]
  N(6)-(1,2-dicarboxyethyl)-AMP = fumarate + AMP [RHEA:16853]

Sub-pathway: formate from 10-formyl-5,6,7,8-tetrahydrofolate
Step 1 of 1: formyltetrahydrofolate deformylase (EC 3.5.1.10). Genes: purU (SAMN03080594_109132, A0A1M5FMK6)
  (6R)-10-formyltetrahydrofolate + H2O = (6S)-5,6,7,8-tetrahydrofolate + formate + H(+) [RHEA:19833]
